Organism: Manihot esculenta
Source: MapMan bin assignment (MapMan store resource 540)

Genes assigned to this bin (2):
- LOC110627695 (proteasome subunit beta type-5)
- LOC110630506 (proteasome subunit beta type-5)

MapMan bin: Protein homeostasis > ubiquitin-proteasome system > 26S proteasome > 20S core particle > beta-type components > component beta type-5
Identifier: 19.2.5.1.2.5
Parent bin: Protein homeostasis > ubiquitin-proteasome system > 26S proteasome > 20S core particle > beta-type components
